Organism: Caballeronia zhejiangensis. Proteins placed by automatic annotation (unreviewed entries).

Member: cytochrome-c oxidase (EC 7.1.1.9). Genes: BG60_30455 (A0A656QB11), BG60_33780 (A0A656QCX7), BG60_23720 (A0A656QG09), BG60_24855 (A0A656QMC3), BG60_13100 (A0A656QP99), BG60_00195 (A0A656QQP9)
  4 Fe(II)-[cytochrome c] + O2 + 8 H(+)(in) = 4 Fe(III)-[cytochrome c] + 2 H2O + 4 H(+)(out) [RHEA:11436]

Pathway: oxidative phosphorylation (energy metabolism) in Caballeronia zhejiangensis.
